Transport of gamma-carboxylated protein precursors from the endoplasmic reticulum to the Golgi apparatus

Organism: Sus scrofa
Source: Reactome R-SSC-159763; GO: endoplasmic reticulum to Golgi vesicle-mediated transport (GO:0006888)

Inferred computationally, by protein orthology, from the curated human pathway; names of forms and residue numbers follow that pathway's proteins.

Part of: Gamma-carboxylation, transport, and amino-terminal cleavage of proteins

Evidence (PubMed): 11252894

Steps (the source gives no order):

Reaction 1: Gamma-carboxy pro-factor VII transport from the endoplasmic reticulum to the Golgi apparatus
10xCbxE-F7(21-466) [endoplasmic reticulum lumen] => F7(21-466) {L-gamma-carboxyglutamic acid at 95, L-gamma-carboxyglutamic acid at 89, L-gamma-carboxyglutamic acid at 86, L-gamma-carboxyglutamic acid at 85, L-gamma-carboxyglutamic acid at 80, L-gamma-carboxyglutamic acid at 79, L-gamma-carboxyglutamic acid at 76, L-gamma-carboxyglutamic acid at 74, L-gamma-carboxyglutamic acid at 67} [Golgi lumen]
Where:
  10xCbxE-F7(21-466): with L-gamma-carboxyglutamic acid at 95, L-gamma-carboxyglutamic acid at 89, L-gamma-carboxyglutamic acid at 86, L-gamma-carboxyglutamic acid at 85, L-gamma-carboxyglutamic acid at 80, L-gamma-carboxyglutamic acid at 79, L-gamma-carboxyglutamic acid at 76, L-gamma-carboxyglutamic acid at 74, L-gamma-carboxyglutamic acid at 67, L-gamma-carboxyglutamic acid at 66
Evidence (PubMed): 11252894
Follows, from another pathway: GGCX gamma-carboxylates F7(21-466) (pro-factor VII) (in Gamma-carboxylation of protein precursors)
Leads on, in another pathway, to: Furin cleaves pro-factor VII to factor VII (in Removal of aminoterminal propeptides from gamma-carboxylated proteins)

Reaction 2: Gamma-carboxy pro-protein S transport from the endoplasmic reticulum to the Golgi apparatus
11xCbxE-PROS1(25-676) [endoplasmic reticulum membrane] => 11xCbxE-PROS1(25-676) [Golgi membrane]
Where:
  11xCbxE-PROS1(25-676): with L-gamma-carboxyglutamic acid at 77, L-gamma-carboxyglutamic acid at 73, L-gamma-carboxyglutamic acid at 70, L-gamma-carboxyglutamic acid at 67, L-gamma-carboxyglutamic acid at 66, L-gamma-carboxyglutamic acid at 61, L-gamma-carboxyglutamic acid at 60, L-gamma-carboxyglutamic acid at 57, L-gamma-carboxyglutamic acid at 55, L-gamma-carboxyglutamic acid at 48, L-gamma-carboxyglutamic acid at 47
Evidence (PubMed): 11252894
Follows, from another pathway: GGCX gamma-carboxylates PROS1(25-676) (pro-protein S) (in Gamma-carboxylation of protein precursors)
Leads on, in another pathway, to: Furin cleaves pro-protein S to protein S (in Removal of aminoterminal propeptides from gamma-carboxylated proteins)

Reaction 3: Gamma-carboxy pro-factor X transport from the endoplasmic reticulum to the Golgi apparatus
pro-factor X [endoplasmic reticulum lumen] => pro-factor X [Golgi lumen]
Where:
  pro-factor X = complex of 11xCbxE-3D-F10(32-179), F10(183-488)
  11xCbxE-3D-F10(32-179): with L-gamma-carboxyglutamic acid at 79, L-gamma-carboxyglutamic acid at 72, L-gamma-carboxyglutamic acid at 69, L-gamma-carboxyglutamic acid at 66, L-gamma-carboxyglutamic acid at 65, L-gamma-carboxyglutamic acid at 60, L-gamma-carboxyglutamic acid at 59, L-gamma-carboxyglutamic acid at 56, L-gamma-carboxyglutamic acid at 54, L-gamma-carboxyglutamic acid at 47, L-gamma-carboxyglutamic acid at 46, (2S,3R)-3-hydroxyaspartic acid at 103
Evidence (PubMed): 11252894
Follows, from another pathway: GGCX gamma-carboxylates 3D-F10(32-179) (pro-factor X light chain) (in Gamma-carboxylation of protein precursors)
Leads on, in another pathway, to: Furin cleaves pro-factor X to factor X (in Removal of aminoterminal propeptides from gamma-carboxylated proteins)

Reaction 4: Gamma-carboxy pro-prothrombin transport from the endoplasmic reticulum to the Golgi apparatus
10xCbxE-F2(25-622) [endoplasmic reticulum lumen] => 10xCbxE-F2(25-622) [Golgi lumen]
Where:
  10xCbxE-F2(25-622): with L-gamma-carboxyglutamic acid at 75, L-gamma-carboxyglutamic acid at 72, L-gamma-carboxyglutamic acid at 69, L-gamma-carboxyglutamic acid at 68, L-gamma-carboxyglutamic acid at 63, L-gamma-carboxyglutamic acid at 62, L-gamma-carboxyglutamic acid at 59, L-gamma-carboxyglutamic acid at 57, L-gamma-carboxyglutamic acid at 50, L-gamma-carboxyglutamic acid at 49
Evidence (PubMed): 11252894
Follows, from another pathway: GGCX gamma-carboxylates F2(25-622) (pro-prothrombin) (in Gamma-carboxylation of protein precursors)
Leads on, in another pathway, to: Furin cleaves pro-prothrombin to prothrombin (in Removal of aminoterminal propeptides from gamma-carboxylated proteins)

Reaction 5: Gamma-carboxy pro-protein C transport from the endoplasmic reticulum to the Golgi apparatus
pro-protein C [endoplasmic reticulum lumen] => pro-protein C [Golgi lumen]
Where:
  pro-protein C = complex of PROC(200-461), 8xCbxE-3D-PROC(33-197)
  8xCbxE-3D-PROC(33-197): with L-gamma-carboxyglutamic acid at 71, L-gamma-carboxyglutamic acid at 68, L-gamma-carboxyglutamic acid at 67, L-gamma-carboxyglutamic acid at 62, L-gamma-carboxyglutamic acid at 61, L-gamma-carboxyglutamic acid at 58, L-gamma-carboxyglutamic acid at 56, L-gamma-carboxyglutamic acid at 49, (2S,3R)-3-hydroxyaspartic acid at 113
Evidence (PubMed): 11252894
Follows, from another pathway: GGCX gamma-carboxylates 3D-PROC(33-197) (pro-protein C light chain) (in Gamma-carboxylation of protein precursors)
Leads on, in another pathway, to: Furin cleaves pro-protein C to protein C (in Removal of aminoterminal propeptides from gamma-carboxylated proteins)

Reaction 6: Gamma-carboxy pro-BGLAP transport from the endoplasmic reticulum to the Golgi apparatus
3xCbxE-BGLAP(24-100) [endoplasmic reticulum lumen] => 3xCbxE-BGLAP(24-100) [Golgi lumen]
Where:
  3xCbxE-BGLAP(24-100): with L-gamma-carboxyglutamic acid at 68, L-gamma-carboxyglutamic acid at 72, L-gamma-carboxyglutamic acid at 75
Evidence (PubMed): 11252894
Follows, from another pathway: GGCX gamma-carboxylates BGLAP(24-100) (pro-osteocalcin) (in Gamma-carboxylation of protein precursors)
Leads on, in another pathway, to: Furin cleaves pro-BGLAP to BGLAP (in Removal of aminoterminal propeptides from gamma-carboxylated proteins)

Reaction 7: Gamma-carboxy pro-GAS6 transport from the endoplasmic reticulum to the Golgi apparatus
11xCbxE-GAS6(31-678) [endoplasmic reticulum lumen] => 11xCbxE-GAS6(31-678) [Golgi lumen]
Where:
  11xCbxE-GAS6(31-678): with L-gamma-carboxyglutamic acid at 54, L-gamma-carboxyglutamic acid at 55, L-gamma-carboxyglutamic acid at 62, L-gamma-carboxyglutamic acid at 64, L-gamma-carboxyglutamic acid at 67, L-gamma-carboxyglutamic acid at 68, L-gamma-carboxyglutamic acid at 73, L-gamma-carboxyglutamic acid at 74, L-gamma-carboxyglutamic acid at 77, L-gamma-carboxyglutamic acid at 80, L-gamma-carboxyglutamic acid at 84
Evidence (PubMed): 11252894
Leads on, in another pathway, to: Furin cleaves pro-GAS6 to GAS6 (in Removal of aminoterminal propeptides from gamma-carboxylated proteins)

Reaction 8: Gamma-carboxy pro-factor IX transport from the endoplasmic reticulum to the Golgi apparatus
12xCbxE-3D-F9(29-461) [endoplasmic reticulum lumen] => 12xCbxE-3D-F9(29-461) [Golgi lumen]
Where:
  12xCbxE-3D-F9(29-461): with L-gamma-carboxyglutamic acid at 86, L-gamma-carboxyglutamic acid at 82, L-gamma-carboxyglutamic acid at 79, L-gamma-carboxyglutamic acid at 76, L-gamma-carboxyglutamic acid at 73, L-gamma-carboxyglutamic acid at 72, L-gamma-carboxyglutamic acid at 67, L-gamma-carboxyglutamic acid at 66, L-gamma-carboxyglutamic acid at 63, L-gamma-carboxyglutamic acid at 61, L-gamma-carboxyglutamic acid at 54, L-gamma-carboxyglutamic acid at 53, (2S,3R)-3-hydroxyaspartic acid at 110
Evidence (PubMed): 11252894
Follows, from another pathway: GGCX gamma-carboxylates 3D-F9(29-461) (pro-factor IX) (in Gamma-carboxylation of protein precursors)
Leads on, in another pathway, to: Furin cleaves pro-factor IX to factor IX (in Removal of aminoterminal propeptides from gamma-carboxylated proteins)

Members (8): BGLAP, F10, F2, F7, F9, GAS6, PROC, PROS1